A KEGG organism pathway
Organism: Pirellula sp. SH-Sr6A (Prokaryotes > Bacteria > Planctomycetota > Pirellula)
The steps and any description are KEGG's general ones. This genome's genes are matched to them by orthology.

[Reaction sequence 1]
(1) L-Aspartate => 4-Phospho-L-aspartate. ATP + L-Aspartate <=> ADP + 4-Phospho-L-aspartate (R00480, EC 2.7.2.4). Catalysed by aspartate kinase: lysC (VN12_00780).
(2) 4-Phospho-L-aspartate => L-Aspartate 4-semialdehyde. L-Aspartate 4-semialdehyde + Orthophosphate + NADP+ <=> 4-Phospho-L-aspartate + NADPH + H+ (R02291, EC 1.2.1.11). Catalysed by aspartate-semialdehyde dehydrogenase: asd (VN12_17000).
(3) L-Aspartate 4-semialdehyde => (2S,4S)-4-Hydroxy-2,3,4,5-tetrahydrodipicolinate. L-Aspartate 4-semialdehyde + Pyruvate <=> (2S,4S)-4-Hydroxy-2,3,4,5-tetrahydrodipicolinate + H2O (R10147, EC 4.3.3.7). Catalysed by 4-hydroxy-tetrahydrodipicolinate synthase: dapA_4 (VN12_19160).
(4) (2S,4S)-4-Hydroxy-2,3,4,5-tetrahydrodipicolinate => 2,3,4,5-Tetrahydrodipicolinate. 2,3,4,5-Tetrahydrodipicolinate + NAD+ + H2O <=> (2S,4S)-4-Hydroxy-2,3,4,5-tetrahydrodipicolinate + NADH + H+ (R04198, EC 1.17.1.8). Catalysed by 4-hydroxy-tetrahydrodipicolinate reductase: dapB (VN12_06760). Alternatively: 2,3,4,5-Tetrahydrodipicolinate + NADP+ + H2O <=> (2S,4S)-4-Hydroxy-2,3,4,5-tetrahydrodipicolinate + NADPH + H+ (R04199, EC 1.17.1.8). Catalysed by 4-hydroxy-tetrahydrodipicolinate reductase: dapB.
(5) 2,3,4,5-Tetrahydrodipicolinate <=> LL-2,6-Diaminoheptanedioate. LL-2,6-Diaminoheptanedioate + 2-Oxoglutarate <=> 2,3,4,5-Tetrahydrodipicolinate + L-Glutamate + H2O (R07613, EC 2.6.1.83). Catalysed by LL-diaminopimelate aminotransferase: dapL (VN12_11605).
(6) LL-2,6-Diaminoheptanedioate <=> meso-2,6-Diaminoheptanedioate (R02735, EC 5.1.1.7). Catalysed by diaminopimelate epimerase: dapF (VN12_03105).
(7) meso-2,6-Diaminoheptanedioate => L-Lysine. meso-2,6-Diaminoheptanedioate <=> L-Lysine + CO2 (R00451, EC 4.1.1.20). Catalysed by diaminopimelate decarboxylase: lysA (VN12_25615).

[Further reactions]
meso-2,6-Diaminoheptanedioate => UDP-N-acetylmuramoyl-L-alanyl-gamma-D-glutamyl-meso-2,6-diaminopimelate. ATP + UDP-N-acetylmuramoyl-L-alanyl-D-glutamate + meso-2,6-Diaminoheptanedioate <=> ADP + Orthophosphate + UDP-N-acetylmuramoyl-L-alanyl-gamma-D-glutamyl-meso-2,6-diaminopimelate (R02788, EC 6.3.2.13). Catalysed by UDP-N-acetylmuramoyl-L-alanyl-D-glutamate--2,6-diaminopimelate ligase: murE (VN12_22940).
L-Homoserine <=> L-Aspartate 4-semialdehyde. L-Homoserine + NAD+ <=> L-Aspartate 4-semialdehyde + NADH + H+ (R01773, EC 1.1.1.3). Catalysed by homoserine dehydrogenase: hom (VN12_21010).
L-Homoserine <=> L-Aspartate 4-semialdehyde. L-Homoserine + NADP+ <=> L-Aspartate 4-semialdehyde + NADPH + H+ (R01775, EC 1.1.1.3). Catalysed by homoserine dehydrogenase: hom.

[Compounds on the reference map, across all species]
Acetyl-CoA; 2-Oxoglutarate; L-Lysine; L-Aspartate; L-Homoserine; 2-Oxoadipate; L-Aspartate 4-semialdehyde; N6-(L-1,3-Dicarboxypropyl)-L-lysine; LL-2,6-Diaminoheptanedioate; meso-2,6-Diaminoheptanedioate; L-2-Aminoadipate; (R)-2-Hydroxybutane-1,2,4-tricarboxylate; 4-Phospho-L-aspartate; L-2-Amino-6-oxoheptanedioate; 2,3,4,5-Tetrahydrodipicolinate; (Z)-But-1-ene-1,2,4-tricarboxylate; L-2-Aminoadipate 6-semialdehyde; N6-Acetyl-LL-2,6-diaminoheptanedioate; N-Succinyl-LL-2,6-diaminoheptanedioate; N-Succinyl-2-L-amino-6-oxoheptanedioate; UDP-N-acetylmuramoyl-L-alanyl-gamma-D-glutamyl-meso-2,6-diaminopimelate; UDP-N-acetylmuramoyl-L-alanyl-D-glutamyl-6-carboxy-L-lysyl-D-alanyl-D-alanine; alpha-Aminoadipoyl-S-acyl enzyme; N-Acetyl-L-2-amino-6-oxopimelate; L-2-Aminoadipate adenylate; Homoisocitrate; L-Pyrrolysine; LysW-gamma-L-alpha-aminoadipate; LysW-gamma-L-alpha-aminoadipyl 6-phosphate; LysW-gamma-L-alpha-aminoadipate 6-semialdehyde; LysW-gamma-L-lysine; (2S,4S)-4-Hydroxy-2,3,4,5-tetrahydrodipicolinate; (2R,3R)-3-Methylornithine; (2R,3R)-3-Methylornithinyl-N6-lysine; (2R,3R)-3-Methylglutamyl-5-semialdehyde-N6-lysine

Name of this pathway: Lysine biosynthesis - Pirellula sp. SH-Sr6A
KEGG pathway pir00300
Class: Metabolism > Amino acid metabolism

[Modules complete in this genome]
Lysine biosynthesis, DAP aminotransferase pathway, aspartate => lysine (M00527)

[Related pathways]
Glycolysis / Gluconeogenesis; Citrate cycle (TCA cycle); Alanine, aspartate and glutamate metabolism; Glycine, serine and threonine metabolism; Lysine degradation; Peptidoglycan biosynthesis; Pyruvate metabolism
